Guanine degradation in Massilia aurea

Class: Purine metabolism. Proteins placed by automatic annotation (unreviewed entries).

Sub-pathway: xanthine from guanine
Step 1 of 1: guanine deaminase (EC 3.5.4.3). Genes: NM04_04310 (A0A422QPS9), HD842_004366 (A0A7W9X4R9)
  guanine + H2O + H(+) = xanthine + NH4(+) [RHEA:14665]
